Organism: Enterococcus ureasiticus. Proteins placed by automatic annotation (unreviewed entries).

Member: UTP--glucose-1-phosphate uridylyltransferase (EC 2.7.7.9). Genes: BCR21_11620 (A0A1E5GDX1)
  alpha-D-glucose 1-phosphate + UTP + H(+) = UDP-alpha-D-glucose + diphosphate [RHEA:19889]

Pathway: nucleotide-sugar metabolism (carbohydrate metabolism) in Enterococcus ureasiticus.
